# Lipoic acid metabolism - Pseudomonas tremae
KEGG pathway ptre00785
Organism: Pseudomonas tremae (Prokaryotes > Bacteria > other Gammaproteobacteria > Pseudomonas)
Projected from a reference pathway through KEGG orthologs, so not all of it need apply to this organism.
Only part of this genome's gene assignments is listed here.
Class: Metabolism > Metabolism of cofactors and vitamins

Pyruvate oxidation, pyruvate => acetyl-CoA (module M00307, complete in this genome):
(1) Pyruvate + Thiamin diphosphate => 2-(alpha-Hydroxyethyl)thiamine diphosphate. Pyruvate + Thiamin diphosphate <=> 2-(alpha-Hydroxyethyl)thiamine diphosphate + CO2 (R00014, EC 1.2.4.1). Catalysed by pyruvate dehydrogenase E1 component: aceE (I9H09_21650).
(2) 2-(alpha-Hydroxyethyl)thiamine diphosphate + Enzyme N6-(lipoyl)lysine <=> [Dihydrolipoyllysine-residue acetyltransferase] S-acetyldihydrolipoyllysine + Thiamin diphosphate (R03270, EC 1.2.4.1). Catalysed by pyruvate dehydrogenase E1 component: aceE.
(3) [Dihydrolipoyllysine-residue acetyltransferase] S-acetyldihydrolipoyllysine => Acetyl-CoA + Enzyme N6-(dihydrolipoyl)lysine. Acetyl-CoA + Enzyme N6-(dihydrolipoyl)lysine <=> CoA + [Dihydrolipoyllysine-residue acetyltransferase] S-acetyldihydrolipoyllysine (R02569, EC 2.3.1.12). Catalysed by pyruvate dehydrogenase E2 component (dihydrolipoyllysine-residue acetyltransferase): aceF (I9H09_21655).
* Alternative to steps 1-3: Pyruvate => Acetyl-CoA. Pyruvate + CoA + NAD+ <=> Acetyl-CoA + CO2 + NADH + H+ (R00209, EC 1.2.1.104). Catalysed by pyruvate dehydrogenase E1 component: aceE; dihydrolipoyl dehydrogenase: lpdA (I9H09_15590); pyruvate dehydrogenase E2 component (dihydrolipoyllysine-residue acetyltransferase): aceF.
(4) Enzyme N6-(dihydrolipoyl)lysine <=> Enzyme N6-(lipoyl)lysine. Enzyme N6-(dihydrolipoyl)lysine + NAD+ <=> Enzyme N6-(lipoyl)lysine + NADH + H+ (R07618, EC 1.8.1.4). Catalysed by dihydrolipoyl dehydrogenase: lpdA.

Lipoic acid biosynthesis, plants and bacteria, octanoyl-ACP => dihydrolipoyl-E2/H (module M00881, complete in this genome):
(1) Octanoyl-[acp] => [Lipoyl-carrier protein E2]-N6-octanoyl-L-lysine. Octanoyl-[acp] + Lipoyl-carrier protein E2 <=> [Lipoyl-carrier protein E2]-N6-octanoyl-L-lysine + Acyl-carrier protein (R12427, EC 2.3.1.181). Catalysed by lipoyl(octanoyl) transferase: lipB (I9H09_20700).
(2) [Lipoyl-carrier protein E2]-N6-octanoyl-L-lysine => Enzyme N6-(dihydrolipoyl)lysine. [Lipoyl-carrier protein E2]-N6-octanoyl-L-lysine + [Fe-S] cluster scaffold protein carrying a [4Fe-4S]2+ cluster + 2 S-Adenosyl-L-methionine + 2 Reduced [2Fe-2S] ferredoxin + 8 H+ <=> Enzyme N6-(dihydrolipoyl)lysine + [Fe-S] cluster scaffold protein + 2 Hydrogen sulfide + 4 Fe2+ + 2 L-Methionine + 2 5'-Deoxyadenosine + 2 Oxidized [2Fe-2S] ferredoxin (R12423, EC 2.8.1.8). Catalysed by lipoyl synthase: lipA (I9H09_20695).
(3) From the substrate of step 1: Octanoyl-[acp] => [Glycine cleavage system H]-N6-octanoyl-L-lysine. Octanoyl-[acp] + Glycine cleavage system H <=> [Glycine cleavage system H]-N6-octanoyl-L-lysine + Acyl-carrier protein (R12428, EC 2.3.1.181). Catalysed by lipoyl(octanoyl) transferase: lipB.
(4) [Glycine cleavage system H]-N6-octanoyl-L-lysine => Dihydrolipoylprotein. [Glycine cleavage system H]-N6-octanoyl-L-lysine + [Fe-S] cluster scaffold protein carrying a [4Fe-4S]2+ cluster + 2 S-Adenosyl-L-methionine + 2 Reduced [2Fe-2S] ferredoxin + 8 H+ <=> Dihydrolipoylprotein + [Fe-S] cluster scaffold protein + 2 Hydrogen sulfide + 4 Fe2+ + 2 L-Methionine + 2 5'-Deoxyadenosine + 2 Oxidized [2Fe-2S] ferredoxin (R12424, EC 2.8.1.8). Catalysed by lipoyl synthase: lipA.

Glycine cleavage system (module M00621, complete in this genome):
(1) Glycine + Lipoylprotein <=> [Protein]-S8-aminomethyldihydrolipoyllysine + CO2 (R03425, EC 1.4.4.2). Catalysed by glycine cleavage system P protein (glycine dehydrogenase): gcvP (I9H09_05240).
(2) [Protein]-S8-aminomethyldihydrolipoyllysine + Tetrahydrofolate <=> Dihydrolipoylprotein + 5,10-Methylenetetrahydrofolate + Ammonia (R04125, EC 2.1.2.10). Catalysed by glycine cleavage system T protein (aminomethyltransferase): gcvT (I9H09_01645), gcvT (I9H09_05235).
(3) Dihydrolipoylprotein <=> Lipoylprotein. Dihydrolipoylprotein + NAD+ <=> Lipoylprotein + NADH + H+ (R03815, EC 1.8.1.4). Catalysed by dihydrolipoyl dehydrogenase: lpdA.
(4) From the substrate of step 2: Glycine + Tetrahydrofolate => Ammonia + 5,10-Methylenetetrahydrofolate. Glycine + Tetrahydrofolate + NAD+ <=> 5,10-Methylenetetrahydrofolate + Ammonia + CO2 + NADH + H+ (R01221, EC 1.4.1.27). Catalysed by glycine cleavage system P protein (glycine dehydrogenase): gcvP; dihydrolipoyl dehydrogenase: lpdA; glycine cleavage system T protein (aminomethyltransferase): gcvT; glycine cleavage system H protein: gcvH (I9H09_01650), gcvH (I9H09_05245).

Further reactions:
* [Dihydrolipoyllysine-residue succinyltransferase] S-glutaryldihydrolipoyllysine => Enzyme N6-(dihydrolipoyl)lysine + Glutaryl-CoA. Glutaryl-CoA + Enzyme N6-(dihydrolipoyl)lysine <=> CoA + [Dihydrolipoyllysine-residue succinyltransferase] S-glutaryldihydrolipoyllysine (R02571, EC 2.3.1.61). Catalysed by 2-oxoglutarate dehydrogenase E2 component (dihydrolipoamide succinyltransferase): odhB (I9H09_15595).
* [Dihydrolipoyllysine-residue succinyltransferase] S-succinyldihydrolipoyllysine => Succinyl-CoA + Enzyme N6-(dihydrolipoyl)lysine. Succinyl-CoA + Enzyme N6-(dihydrolipoyl)lysine <=> CoA + [Dihydrolipoyllysine-residue succinyltransferase] S-succinyldihydrolipoyllysine (R02570, EC 2.3.1.61). Catalysed by 2-oxoglutarate dehydrogenase E2 component (dihydrolipoamide succinyltransferase): odhB.

Modules complete in this genome:
* Glycine cleavage system (M00621)
* Pyruvate oxidation, pyruvate => acetyl-CoA (M00307)
* Lipoic acid biosynthesis, plants and bacteria, octanoyl-ACP => dihydrolipoyl-E2/H (M00881)
